A KEGG organism pathway
Organism: Leishmania orientalis (Eukaryotes > Protists > Euglenozoa > Kinetoplasts)
Genes are placed on KEGG's reference pathway by orthology. The organism may not use every step.

[Genes]
* LSCM4_01682 (92357663): AMP deaminase [K01490; EC 3.5.4.6]
* LSCM4_02941 (92358895): AMP deaminase [K01490; EC 3.5.4.6]
* LSCM4_03065 (92359017): enolase 1/2/3 [K01689; EC 4.2.1.11]
* LSCM4_04943 (92360852): enolase 1/2/3 [K01689; EC 4.2.1.11]
* LSCM4_04944 (92360853): enolase 1/2/3 [K01689; EC 4.2.1.11]
* LSCM4_04945 (92360854): enolase 1/2/3 [K01689; EC 4.2.1.11]
* LSCM4_04946 (92360855): enolase 1/2/3 [K01689; EC 4.2.1.11]
* LSCM4_04947 (92360856): enolase 1/2/3 [K01689; EC 4.2.1.11]
* LSCM4_04948 (92360857): enolase 1/2/3 [K01689; EC 4.2.1.11]
* LSCM4_04982 (92360891): enolase 1/2/3 [K01689; EC 4.2.1.11]
* LSCM4_04983 (92360892): enolase 1/2/3 [K01689; EC 4.2.1.11]

This pathway is Cytoskeleton in muscle cells - Leishmania orientalis.
KEGG pathway loi04820
Class: Cellular Processes > Cell motility
